Exopolysaccharide biosynthesis - Megasphaera stantonii
KEGG pathway meg00543
Organism: Megasphaera stantonii (Prokaryotes > Bacteria > other Bacillota > Megasphaera)
Genes are placed on KEGG's reference pathway by orthology. The organism may not use every step.
Class: Metabolism > Glycan biosynthesis and metabolism

## Genes
DKB62_01825: undecaprenyl/decaprenyl-phosphate alpha-N-acetylglucosaminyl 1-phosphate transferase [K02851; EC 2.7.8.33, 2.7.8.35]
cysE (DKB62_08530): serine O-acetyltransferase [K00640; EC 2.3.1.30]
